AMP biosynthesis via salvage pathway in Levilactobacillus namurensis DSM 19117

Class: Purine metabolism. Proteins placed by automatic annotation (unreviewed entries).

Sub-pathway: AMP from ADP
Step 1 of 1: adenylate kinase (EC 2.7.4.3). Genes: adk (FD30_GL001296, A0A0R1K0V7)
  AMP + ATP = 2 ADP [RHEA:12973]

Sub-pathway: AMP from adenine
Step 1 of 1: adenine phosphoribosyltransferase (EC 2.4.2.7). Genes: apt (FD30_GL001951, A0A0R1K2K8)
  AMP + diphosphate = 5-phospho-alpha-D-ribose 1-diphosphate + adenine [RHEA:16609]
